Pathway: Motor proteins - Fusarium oxysporum
KEGG pathway fox04814
Organism: Fusarium oxysporum (Eukaryotes > Fungi > Ascomycetes > Sordariomycetes)
Genes are placed on KEGG's reference pathway by orthology. The organism may not use every step.
Class: Cellular Processes > Cell motility

## Genes
  FOXG_07901: dynactin 1 [K04648]
  FOXG_00655: tubulin alpha chain [K07374]
  FOXG_00956: tubulin alpha chain [K07374]
  FOXG_02339: tubulin beta chain [K07375]
  FOXG_06228: tubulin beta chain [K07375]
  FOXG_03079: myosin heavy chain [K10352]
  FOXG_01569: actin beta/gamma 1 [K10355]
  FOXG_04579: actin, gamma [K10355]
  FOXG_11305: myosin-1 [K10356]
  FOXG_01424: hypothetical protein [K10357]
  FOXG_03179: F-actin-capping protein subunit alpha [K10364]
  FOXG_00162: F-actin-capping protein subunit beta [K10365]
  FOXG_05345: tubulin gamma chain [K10389]
  FOXG_05215: kinesin family member 1/13/14 [K10392]
  FOXG_07867: hypothetical protein [K10393]
  FOXG_08597: kinesin heavy chain [K10396; EC 5.6.1.3]
  FOXG_01021: kinesin family member 11 [K10398]
  FOXG_05734: kinesin family member 18/19 [K10401]
  FOXG_04393: hypothetical protein [K10405; EC 5.6.1.4]
  FOXG_06313: dynein heavy chain, cytoplasmic [K10413]
  FOXG_00623: dynein intermediate chain, cytosolic [K10415]
  FOXG_19172: hypothetical protein [K10416]
  FOXG_00852: dynein light chain LC8-type [K10418]
  FOXG_03415: hypothetical protein [K10419]
  FOXG_02365: hypothetical protein [K10426]
  FOXG_05088: dynactin 5 [K10427]
  FOXG_05993: dynactin 6 [K10428]
  FOXG_00389: centromeric protein E [K11498]
  FOXG_12660: hypothetical protein [K16536]
  FOXG_05015: actin-like protein [K16575]
  FOXG_01449: hypothetical protein [K17945]
